AGORA2 Lachnospiraceae nov ERR2221369: Pentose and glucuronate interconversions
Organism: Lachnospiraceae nov ERR2221369
8 reactions and 10 genes.
Reactions are grouped by the subsystem they have in other AGORA2 strains.

1. arabinose-5-phosphate isomerase, EC 5.3.1.13
   D-ribulose 5-phosphate(2-) ⇌ D-Arabinose 5-phosphate  (cytoplasm)
   Genes: ERR2221369.contigs.RAST.CDS.316

2. L-arabinitol:NADP oxidoreductase, EC 1.1.1.21
   L-arabinitol + Nicotinamide adenine dinucleotide phosphate ⇌ L-arabinose + proton + Nicotinamide adenine dinucleotide phosphate - reduced  (cytoplasm)
   Genes: ERR2221369.contigs.RAST.CDS.1489 or ERR2221369.contigs.RAST.CDS.201

3. 2-dehydro-3-deoxygluconokinase, EC 2.7.1.178, 2.7.1.45
   2-Dehydro-3-deoxy-D-gluconate + ATP → 2-Dehydro-3-deoxy-D-gluconate 6-phosphate + ADP + proton  (cytoplasm)
   Genes: ERR2221369.contigs.RAST.CDS.2515

4. L-ribulose-5-phosphate 3-epimerase
   L-Ribulose 5-phosphate ⇌ L-Xylulose 5-phosphate  (cytoplasm)
   Genes: ERR2221369.contigs.RAST.CDS.2570

5. L-ribulose-phosphate 4-epimerase, EC 5.1.3.4
   L-Ribulose 5-phosphate ⇌ D-xylulose 5-phosphate(2-)  (cytoplasm)
   Genes: ERR2221369.contigs.RAST.CDS.2890

6. Rhamnulokinase, EC 2.7.1.5
   ATP + L-xylulose ⇌ ADP + proton + L-Xylulose 1-phosphate  (cytoplasm)
   Genes: ERR2221369.contigs.RAST.CDS.1503 or ERR2221369.contigs.RAST.CDS.1500 or ERR2221369.contigs.RAST.CDS.2022

7. 3-Dehydro-L-gulonate:NAD+ 2-oxidoreductase, EC 1.1.1.130
   3-dehydro-L-gulonate + Nicotinamide adenine dinucleotide phosphate ⇌ (4R,5S)-4,5,6-trihydroxy-2,3-dioxohexanoate + proton + Nicotinamide adenine dinucleotide phosphate - reduced  (cytoplasm)
   Genes: ERR2221369.contigs.RAST.CDS.575

8. 2,3 dioxo-L-gulonate reductase, EC 1.1.1.-
   (4R,5S)-4,5,6-trihydroxy-2,3-dioxohexanoate + proton + Nicotinamide adenine dinucleotide - reduced → 3-dehydro-L-gulonate + Nicotinamide adenine dinucleotide  (cytoplasm)
   Genes: ERR2221369.contigs.RAST.CDS.575

Genes: ERR2221369.contigs.RAST.CDS.575, ERR2221369.contigs.RAST.CDS.316, ERR2221369.contigs.RAST.CDS.1489, ERR2221369.contigs.RAST.CDS.201, ERR2221369.contigs.RAST.CDS.2515, ERR2221369.contigs.RAST.CDS.2570, ERR2221369.contigs.RAST.CDS.2890, ERR2221369.contigs.RAST.CDS.1503, ERR2221369.contigs.RAST.CDS.1500, ERR2221369.contigs.RAST.CDS.2022